A KEGG organism pathway
Organism: Pseudomonas piscis (Prokaryotes > Bacteria > other Gammaproteobacteria > Pseudomonas)
The steps and any description are KEGG's general ones. This genome's genes are matched to them by orthology.

## Genes
- secY (QL104_28180): preprotein translocase subunit SecY [K03076]
- secE (QL104_28345): preprotein translocase subunit SecE [K03073]
- secG (QL104_04200): preprotein translocase subunit SecG [K03075]
- secD (QL104_25440): protein translocase subunit SecD [K03072]
- secF (QL104_25435): protein translocase subunit SecF [K03074]
- yajC (QL104_25445): preprotein translocase subunit YajC [K03210]
- yidC (QL104_31530): membrane protein insertase YidC [K03217]
- secA (QL104_24425): preprotein translocase subunit SecA [K03070; EC 7.4.2.8]
- secB (QL104_01935): protein-export chaperone SecB [K03071]
- ffh (QL104_05445): signal recognition particle protein [K03106; EC 3.6.5.4]
- ftsY (QL104_29620): signal recognition particle-docking protein FtsY [K03110]
- QL104_02155: twin-arginine translocase TatA/TatE family subunit [K03116]
- tatB (QL104_02150): Sec-independent protein translocase protein TatB [K03117]
- tatC (QL104_02145): twin-arginine translocase subunit TatC [K03118]
- lepB (QL104_05330): signal peptidase I [K03100; EC 3.4.21.89]
- lspA (QL104_27075): signal peptidase II [K03101; EC 3.4.23.36]

The pathway described above: Protein export - Pseudomonas piscis
KEGG pathway ppii03060
Class: Genetic Information Processing > Folding, sorting and degradation
